# Glycerolipid metabolism - Paracoccus contaminans
KEGG pathway pcon00561
Organism: Paracoccus contaminans (Prokaryotes > Bacteria > Alphaproteobacteria > Paracoccus)
Derived from the reference map by orthology, which does not show that the pathway is active here.
Class: Metabolism > Lipid metabolism

Reactions
1-Acyl-sn-glycerol 3-phosphate => Phosphatidate. Phosphatidate + CoA <=> 1-Acyl-sn-glycerol 3-phosphate + Acyl-CoA (R02241, EC 2.3.1.51). Catalysed by 1-acyl-sn-glycerol-3-phosphate acyltransferase: B0A89_03275.
UDP-glucose => UDP-6-sulfoquinovose. UDP-glucose + Sulfite <=> UDP-6-sulfoquinovose + H2O (R05775, EC 3.13.1.1). Catalysed by UDP-sulfoquinovose synthase: B0A89_04225.
Glycerol => sn-Glycerol 3-phosphate. ATP + Glycerol <=> ADP + sn-Glycerol 3-phosphate (R00847, EC 2.7.1.30). Catalysed by glycerol kinase: B0A89_14185.
Acyl phosphate + sn-Glycerol 3-phosphate => 1-Acyl-sn-glycerol 3-phosphate. Acyl phosphate + sn-Glycerol 3-phosphate <=> 1-Acyl-sn-glycerol 3-phosphate + Orthophosphate (R12241, EC 2.3.1.275). Catalysed by acyl phosphate:glycerol-3-phosphate acyltransferase: B0A89_07425.
Glycerol <=> Glycerone. Glycerol + NAD+ <=> Glycerone + NADH + H+ (R01034, EC 1.1.1.6). Catalysed by glycerol dehydrogenase: B0A89_14065.
D-Glyceraldehyde <=> D-Glycerate. D-Glyceraldehyde + NAD+ + H2O <=> D-Glycerate + NADH + H+ (R01752, EC 1.2.1.3). Catalysed by aldehyde dehydrogenase (NAD+): B0A89_04770, B0A89_07585, B0A89_14290.
D-Glycerate => 2-Phospho-D-glycerate. D-Glycerate + ATP <=> 2-Phospho-D-glycerate + ADP (R08572, EC 2.7.1.165). Catalysed by glycerate 2-kinase: B0A89_07290.
Acyl-[acyl-carrier protein] => Acyl phosphate. Acyl-[acyl-carrier protein] + Orthophosphate <=> Acyl phosphate + Acyl-carrier protein (R12240, EC 2.3.1.274). Catalysed by phosphate acyltransferase: B0A89_00095.
